# Amino sugar and nucleotide sugar metabolism - Natrinema longum
KEGG pathway hlo00520
Organism: Natrinema longum (Prokaryotes > Archaea > Methanobacteriota > Natrinema)
The steps and any description are KEGG's general ones. This genome's genes are matched to them by orthology.
Class: Metabolism > Glycan biosynthesis and metabolism

UDP-GlcNAc biosynthesis, prokaryotes, Fru-6P => UDP-GlcNAc (module M00909, complete in this genome)
Step 1: D-Fructose 6-phosphate => D-Glucosamine 6-phosphate. L-Glutamine + D-Fructose 6-phosphate <=> L-Glutamate + D-Glucosamine 6-phosphate (R00768, EC 2.6.1.16). Catalysed by glutamine---fructose-6-phosphate transaminase (isomerizing): glmS (J0X27_01980), glmS (J0X27_14400).
Step 2: D-Glucosamine 6-phosphate <=> alpha-D-Glucosamine 1-phosphate. alpha-D-Glucosamine 1-phosphate <=> D-Glucosamine 6-phosphate (R02060, EC 5.4.2.10). Catalysed by phosphoglucosamine mutase: glmM (J0X27_06965).
Step 3: alpha-D-Glucosamine 1-phosphate => N-Acetyl-alpha-D-glucosamine 1-phosphate. Acetyl-CoA + alpha-D-Glucosamine 1-phosphate <=> CoA + N-Acetyl-alpha-D-glucosamine 1-phosphate (R05332, EC 2.3.1.157). Catalysed by UDP-N-acetylglucosamine diphosphorylase / glucose-1-phosphate thymidylyltransferase / UDP-N-acetylgalactosamine diphosphorylase / glucosamine-1-phosphate N-acetyltransferase / galactosamine-1-phosphate N-acetyltransferase: J0X27_15140.
Step 4: N-Acetyl-alpha-D-glucosamine 1-phosphate => UDP-N-acetyl-alpha-D-glucosamine. UTP + N-Acetyl-alpha-D-glucosamine 1-phosphate <=> Diphosphate + UDP-N-acetyl-alpha-D-glucosamine (R00416, EC 2.7.7.23). Catalysed by UDP-N-acetylglucosamine diphosphorylase / glucose-1-phosphate thymidylyltransferase / UDP-N-acetylgalactosamine diphosphorylase / glucosamine-1-phosphate N-acetyltransferase / galactosamine-1-phosphate N-acetyltransferase: J0X27_15140.

UDP-GalNAc biosynthesis, Fru-6P => UDP-GalNAc (module M01002, partly present)
Step 1: D-Fructose 6-phosphate => D-Glucosamine 6-phosphate. Reaction R00768 (glmS), as in step 1 of module M00909.
Step 2: D-Glucosamine 6-phosphate <=> D-Galactosamine 6-phosphate. Reaction R12220. No gene is listed for this step.
Step 3: D-Galactosamine 6-phosphate <=> alpha-D-Galactosamine 1-phosphate. Reaction R12221. No gene is listed for this step.
Step 4: alpha-D-Galactosamine 1-phosphate => N-Acetyl-alpha-D-galactosamine 1-phosphate. Acetyl-CoA + alpha-D-Galactosamine 1-phosphate <=> CoA + N-Acetyl-alpha-D-galactosamine 1-phosphate (R12242, EC 2.3.1.276). Catalysed by UDP-N-acetylglucosamine diphosphorylase / glucose-1-phosphate thymidylyltransferase / UDP-N-acetylgalactosamine diphosphorylase / glucosamine-1-phosphate N-acetyltransferase / galactosamine-1-phosphate N-acetyltransferase: J0X27_15140.
Step 5: N-Acetyl-alpha-D-galactosamine 1-phosphate <=> UDP-N-acetyl-D-galactosamine. UTP + N-Acetyl-alpha-D-galactosamine 1-phosphate <=> Diphosphate + UDP-N-acetyl-D-galactosamine (R10183, EC 2.7.7.83). Catalysed by UDP-N-acetylglucosamine diphosphorylase / glucose-1-phosphate thymidylyltransferase / UDP-N-acetylgalactosamine diphosphorylase / glucosamine-1-phosphate N-acetyltransferase / galactosamine-1-phosphate N-acetyltransferase: J0X27_15140.

UDP-Glc biosynthesis, Glc => UDP-Glc (module M00549, partly present)
Step 1: alpha-D-Glucose => alpha-D-Glucose 6-phosphate. ATP + alpha-D-Glucose <=> ADP + alpha-D-Glucose 6-phosphate (R01786, EC 2.7.1.2). Catalysed by glucokinase: J0X27_13290.
Step 2: alpha-D-Glucose 6-phosphate <=> D-Glucose 1-phosphate. D-Glucose 1-phosphate <=> alpha-D-Glucose 6-phosphate (R00959, EC 5.4.2.2). Catalysed by phosphomannomutase / phosphoglucomutase: glmM (J0X27_09565).
Step 3: D-Glucose 1-phosphate <=> UDP-glucose. Reaction R00289. No gene is listed for this step.

GDP-Man biosynthesis, Man => GDP-Man (module M01015, partly present)
Step 1: D-Mannose => D-Mannose 6-phosphate. Reaction R01326. No gene is listed for this step.
Step 2: D-Mannose 6-phosphate <=> D-Mannose 1-phosphate (R01818, EC 5.4.2.8). Catalysed by phosphomannomutase / phosphoglucomutase: glmM.
Step 3: D-Mannose 1-phosphate <=> GDP-mannose. GTP + D-Mannose 1-phosphate <=> Diphosphate + GDP-mannose (R00885, EC 2.7.7.13). Catalysed by mannose-1-phosphate guanylyltransferase: J0X27_16145.

Further reactions
UDP-glucose => UDP-glucuronate. UDP-glucose + H2O + 2 NAD+ <=> UDP-glucuronate + 2 NADH + 2 H+ (R00286, EC 1.1.1.22). Catalysed by UDPglucose 6-dehydrogenase: J0X27_11685.
UDP-glucose <=> UDP-alpha-D-galactose (R00291, EC 5.1.3.2). Catalysed by UDP-glucose 4-epimerase: J0X27_05615, J0X27_13025, J0X27_14945.
Chitin => N-Acetyl-D-glucosamine. Chitin + H2O <=> N-Acetyl-D-glucosamine + Chitin (R01206, EC 3.2.1.14). Catalysed by chitinase: J0X27_09085, J0X27_09090.
Chitin => Chitobiose. Chitin + H2O <=> Chitobiose + Chitin (R02334, EC 3.2.1.14). Catalysed by chitinase: J0X27_09085, J0X27_09090.
Chitobiose => N-Acetyl-D-glucosamine. Chitobiose + H2O <=> 2 N-Acetyl-D-glucosamine (R00022, EC 3.2.1.52). Catalysed by beta-N-acetylhexosaminidase: nagZ (J0X27_09075).
alpha-D-Glucose 6-phosphate <=> beta-D-Fructose 6-phosphate (R02740, EC 5.3.1.9). Catalysed by glucose-6-phosphate isomerase: J0X27_06725.
alpha-D-Glucose 6-phosphate <=> D-Fructose 6-phosphate (R13199, EC 5.3.1.9). Catalysed by glucose-6-phosphate isomerase: J0X27_06725.
D-Glucose 1-phosphate => dTDP-glucose. dTTP + D-Glucose 1-phosphate <=> Diphosphate + dTDP-glucose (R02328, EC 2.7.7.24). Catalysed by glucose-1-phosphate thymidylyltransferase: J0X27_01985, J0X27_10665, J0X27_11680; UDP-N-acetylglucosamine diphosphorylase / glucose-1-phosphate thymidylyltransferase / UDP-N-acetylgalactosamine diphosphorylase / glucosamine-1-phosphate N-acetyltransferase / galactosamine-1-phosphate N-acetyltransferase: J0X27_15140.
D-Fructose => D-Fructose 6-phosphate. ATP + D-Fructose <=> ADP + D-Fructose 6-phosphate (R00760, EC 2.7.1.4). Catalysed by fructokinase: J0X27_15785.

Modules complete in this genome
UDP-GlcNAc biosynthesis, prokaryotes, Fru-6P => UDP-GlcNAc (M00909)
